Pathway: Fatty acid degradation - Halorarum halophilum
KEGG pathway halg00071
Organism: Halorarum halophilum (Prokaryotes > Archaea > Methanobacteriota > Halorarum)
Genes are placed on KEGG's reference pathway by orthology. The organism may not use every step.
Class: Metabolism > Lipid metabolism

beta-Oxidation (module M00087, partly present)
1. Palmitoyl-CoA => trans-Hexadec-2-enoyl-CoA. Palmitoyl-CoA + FAD <=> trans-Hexadec-2-enoyl-CoA + FADH2 (R01279, EC 1.3.8.7). Catalysed by acyl-CoA dehydrogenase: HUG10_06005, HUG10_18235, HUG10_18485.
2. trans-Hexadec-2-enoyl-CoA <=> (S)-3-Hydroxyhexadecanoyl-CoA. Reaction R04738. No gene is listed for this step.
3. (S)-3-Hydroxyhexadecanoyl-CoA <=> 3-Oxopalmitoyl-CoA. Reaction R04737. No gene is listed for this step.
4. 3-Oxopalmitoyl-CoA <=> Tetradecanoyl-CoA + Acetyl-CoA. Tetradecanoyl-CoA + Acetyl-CoA <=> CoA + 3-Oxopalmitoyl-CoA (R03991, EC 2.3.1.16). Catalysed by acetyl-CoA acyltransferase: HUG10_11000.
5. Tetradecanoyl-CoA => trans-Tetradec-2-enoyl-CoA. Tetradecanoyl-CoA + FAD <=> trans-Tetradec-2-enoyl-CoA + FADH2 (R03990, EC 1.3.8.7). Catalysed by acyl-CoA dehydrogenase: HUG10_06005, HUG10_18235, HUG10_18485.
6. trans-Tetradec-2-enoyl-CoA <=> (S)-3-Hydroxytetradecanoyl-CoA. Reaction R04740. No gene is listed for this step.
7. (S)-3-Hydroxytetradecanoyl-CoA <=> 3-Oxotetradecanoyl-CoA. Reaction R04739. No gene is listed for this step.
8. 3-Oxotetradecanoyl-CoA <=> Lauroyl-CoA + Acetyl-CoA. Lauroyl-CoA + Acetyl-CoA <=> CoA + 3-Oxotetradecanoyl-CoA (R03858, EC 2.3.1.16). Catalysed by acetyl-CoA acyltransferase: HUG10_11000.
9. Lauroyl-CoA => 2-trans-Dodecenoyl-CoA. Lauroyl-CoA + FAD <=> 2-trans-Dodecenoyl-CoA + FADH2 (R03857, EC 1.3.8.7). Catalysed by acyl-CoA dehydrogenase: HUG10_06005, HUG10_18235, HUG10_18485.
10. 2-trans-Dodecenoyl-CoA <=> (S)-3-Hydroxydodecanoyl-CoA. Reaction R04170. No gene is listed for this step.
11. (S)-3-Hydroxydodecanoyl-CoA <=> 3-Oxododecanoyl-CoA. Reaction R04741. No gene is listed for this step.
12. 3-Oxododecanoyl-CoA <=> Decanoyl-CoA + Acetyl-CoA. Decanoyl-CoA + Acetyl-CoA <=> CoA + 3-Oxododecanoyl-CoA (R04742, EC 2.3.1.16). Catalysed by acetyl-CoA acyltransferase: HUG10_11000.
13. Decanoyl-CoA => trans-Dec-2-enoyl-CoA. Decanoyl-CoA + FAD <=> trans-Dec-2-enoyl-CoA + FADH2 (R04754, EC 1.3.8.7). Catalysed by acyl-CoA dehydrogenase: HUG10_06005, HUG10_18235, HUG10_18485.
14. trans-Dec-2-enoyl-CoA <=> (S)-Hydroxydecanoyl-CoA. Reaction R04744. No gene is listed for this step.
15. (S)-Hydroxydecanoyl-CoA <=> 3-Oxodecanoyl-CoA. Reaction R04743. No gene is listed for this step.
16. 3-Oxodecanoyl-CoA <=> Octanoyl-CoA + Acetyl-CoA. Octanoyl-CoA + Acetyl-CoA <=> CoA + 3-Oxodecanoyl-CoA (R03778, EC 2.3.1.16). Catalysed by acetyl-CoA acyltransferase: HUG10_11000.
17. Octanoyl-CoA => trans-Oct-2-enoyl-CoA. Octanoyl-CoA + FAD <=> trans-Oct-2-enoyl-CoA + FADH2 (R03777, EC 1.3.8.7). Catalysed by acyl-CoA dehydrogenase: HUG10_06005, HUG10_18235, HUG10_18485.
18. trans-Oct-2-enoyl-CoA <=> (S)-3-Hydroxyoctanoyl-CoA. Reaction R04746. No gene is listed for this step.
19. (S)-3-Hydroxyoctanoyl-CoA <=> 3-Oxooctanoyl-CoA. Reaction R04745. No gene is listed for this step.
20. 3-Oxooctanoyl-CoA <=> Hexanoyl-CoA + Acetyl-CoA. Hexanoyl-CoA + Acetyl-CoA <=> CoA + 3-Oxooctanoyl-CoA (R04747, EC 2.3.1.16). Catalysed by acetyl-CoA acyltransferase: HUG10_11000.
21. Hexanoyl-CoA => trans-Hex-2-enoyl-CoA. Hexanoyl-CoA + FAD <=> trans-Hex-2-enoyl-CoA + FADH2 (R04751, EC 1.3.8.1, 1.3.8.7). Catalysed by butyryl-CoA dehydrogenase: HUG10_06395; acyl-CoA dehydrogenase: HUG10_06005, HUG10_18235, HUG10_18485.
22. trans-Hex-2-enoyl-CoA <=> (S)-Hydroxyhexanoyl-CoA. Reaction R04749. No gene is listed for this step.
23. (S)-Hydroxyhexanoyl-CoA <=> 3-Oxohexanoyl-CoA. Reaction R04748. No gene is listed for this step.
24. 3-Oxohexanoyl-CoA <=> Butanoyl-CoA + Acetyl-CoA. Acetyl-CoA + Butanoyl-CoA <=> CoA + 3-Oxohexanoyl-CoA (R01177, EC 2.3.1.16, 2.3.1.9). Catalysed by acetyl-CoA C-acetyltransferase: HUG10_18560, HUG10_00115, HUG10_03520, HUG10_08745, HUG10_12540; acetyl-CoA acyltransferase: HUG10_11000.
25. Butanoyl-CoA => Crotonoyl-CoA. Butanoyl-CoA + FAD <=> FADH2 + Crotonoyl-CoA (R01175, EC 1.3.8.1, 1.3.8.7). Catalysed by butyryl-CoA dehydrogenase: HUG10_06395; acyl-CoA dehydrogenase: HUG10_06005, HUG10_18235, HUG10_18485.
26. Crotonoyl-CoA <=> (S)-3-Hydroxybutanoyl-CoA. Reaction R03026. No gene is listed for this step.
27. (S)-3-Hydroxybutanoyl-CoA <=> Acetoacetyl-CoA. Reaction R01975. No gene is listed for this step.
28. Acetoacetyl-CoA <=> Acetyl-CoA. 2 Acetyl-CoA <=> CoA + Acetoacetyl-CoA (R00238, EC 2.3.1.16, 2.3.1.9). Catalysed by acetyl-CoA C-acetyltransferase: HUG10_18560, HUG10_00115, HUG10_03520, HUG10_08745, HUG10_12540; acetyl-CoA acyltransferase: HUG10_11000.

Further reactions
* Hexadecanoic acid <=> Palmitoyl-CoA. ATP + Hexadecanoic acid + CoA <=> AMP + Palmitoyl-CoA + Diphosphate (R01280, EC 6.2.1.3). Catalysed by long-chain-fatty-acid---CoA ligase: HUG10_07835, HUG10_10730, HUG10_13705.
* Glutaryl-CoA => Crotonoyl-CoA. Glutaryl-CoA + FAD <=> FADH2 + Crotonoyl-CoA + CO2 (R02487, EC 1.3.8.6). Catalysed by glutaryl-CoA dehydrogenase: HUG10_13530.
* Primary alcohol <=> Aldehyde. Primary alcohol + NAD+ <=> Aldehyde + NADH + H+ (R00623, EC 1.1.1.1). Catalysed by alcohol dehydrogenase: HUG10_01885.
* Aldehyde <=> Fatty acid. Aldehyde + NAD+ + H2O <=> Fatty acid + NADH + H+ (R00631, EC 1.2.1.3). Catalysed by aldehyde dehydrogenase (NAD+): HUG10_18575, HUG10_19105, HUG10_08070, HUG10_15605.

Modules complete in this genome
* beta-Oxidation, acyl-CoA synthesis (M00086)
